Organism: Brassica napus
Source: MapMan bin assignment (PLAZA 5.0)

Genes assigned to this bin (4):
A04p16150, C08p41530, A09p58230, C04p50630

MapMan bin: Protein biosynthesis > ribosome biogenesis > large ribosomal subunit (LSU) > LSU processome > pre-60S ribosomal subunit nuclear assembly > assembly factor (NOP4)
Identifier: 17.1.2.2.1.2
Parent bin: Protein biosynthesis > ribosome biogenesis > large ribosomal subunit (LSU) > LSU processome > pre-60S ribosomal subunit nuclear assembly
